Pathway: Glycerolipid metabolism - Acinetobacter tibetensis
KEGG pathway atz00561
Organism: Acinetobacter tibetensis (Prokaryotes > Bacteria > other Gammaproteobacteria > Acinetobacter)
The steps and any description are KEGG's general ones. This genome's genes are matched to them by orthology.
Class: Metabolism > Lipid metabolism

## Acylglycerol degradation (module M00098, partly present)
(1) Triacylglycerol => 1,2-Diacyl-sn-glycerol. Triacylglycerol + H2O <=> 1,2-Diacyl-sn-glycerol + Fatty acid (R02250, EC 3.1.1.3). Catalysed by triacylglycerol lipase: M5E07_01385, M5E07_01390.
(2) 1,2-Diacyl-sn-glycerol => 1-Acylglycerol. 1,2-Diacyl-sn-glycerol + H2O <=> 1-Acylglycerol + Fatty acid (R02687, EC 3.1.1.3). Catalysed by triacylglycerol lipase: M5E07_01385, M5E07_01390.
(3) 1-Acylglycerol => Glycerol. Reaction R01351. No gene is listed for this step.

## Further reactions
- sn-Glycerol 3-phosphate => 1-Acyl-sn-glycerol 3-phosphate. sn-Glycerol 3-phosphate + Acyl-CoA <=> 1-Acyl-sn-glycerol 3-phosphate + CoA (R00851, EC 2.3.1.15). Catalysed by glycerol-3-phosphate O-acyltransferase: plsB (M5E07_01675), plsB (M5E07_07970).
- 1,2-Diacyl-sn-glycerol => Triacylglycerol. Triacylglycerol + CoA <=> 1,2-Diacyl-sn-glycerol + Acyl-CoA (R02251, EC 2.3.1.20). Catalysed by wax synthase / diacylglycerol O-acyltransferase: M5E07_12940.
- Glycerol => sn-Glycerol 3-phosphate. ATP + Glycerol <=> ADP + sn-Glycerol 3-phosphate (R00847, EC 2.7.1.30). Catalysed by glycerol kinase: glpK (M5E07_03495).
- 1,2-Diacyl-sn-glycerol => Phosphatidate. ATP + 1,2-Diacyl-sn-glycerol <=> ADP + Phosphatidate (R02240, EC 2.7.1.107). Catalysed by diacylglycerol kinase (ATP): M5E07_04205.
- D-Glycerate => 2-Phospho-D-glycerate. D-Glycerate + ATP <=> 2-Phospho-D-glycerate + ADP (R08572, EC 2.7.1.165). Catalysed by glycerate 2-kinase: M5E07_13915.

## Compounds on the reference map, across all species
UDP-glucose; Acyl-CoA; sn-Glycerol 3-phosphate; D-Glucose 1-phosphate; Glycerone phosphate; Glycerol; Fatty acid; Acyl-[acyl-carrier protein]; Glycerone; 3-Phospho-D-glycerate; D-Glycerate; Phosphatidate; Triacylglycerol; D-Glyceraldehyde; 2-Phospho-D-glycerate; 1,2-Diacyl-sn-glycerol; 1-Acyl-sn-glycerol 3-phosphate; 3-Hydroxypropanal; 1-Acylglycerol; Acyl phosphate; Propane-1,3-diol; 1,2-Diacyl-3-beta-D-galactosyl-sn-glycerol; 3-D-Glucosyl-1,2-diacylglycerol; 2-Acyl-3-O-(beta-D-galactosyl)-sn-glycerol; 1,2-Diacyl-3-[3-(alpha-D-N-acetylneuraminyl)-beta-D-galactosyl]-sn-glycerol; 3-beta-D-Galactosyl-sn-glycerol; Digalactosyl-diacylglycerol; Acyl1-monogalactosyl-diacylglycerol; Diglucosyldiacylglycerol; Glycerophosphoglycoglycerolipid; Lipoteichoic acid; 1,2-Diacyl-3-alpha-D-glucosyl-sn-glycerol; alpha-Kojibiosyldiacylglycerol; UDP-6-sulfoquinovose; Sulfoquinovosyldiacylglycerol; Glycerophosphoglycoglycerolipid; Lipoteichoic acid; 1,2-Diacyl-3-O-[beta-D-galactosyl-(1->6)-beta-D-galactosyl]-sn-glycerol

## Related pathways
- Glycolysis / Gluconeogenesis; Fatty acid degradation; Glycerophospholipid metabolism
